UDP-alpha-D-glucuronate biosynthesis in Usitatibacter rugosus

Class: Nucleotide-sugar biosynthesis. Proteins placed by automatic annotation (unreviewed entries).

Sub-pathway: UDP-alpha-D-glucuronate from UDP-alpha-D-glucose
Step 1 of 1: UDP-glucose 6-dehydrogenase (EC 1.1.1.22). Genes: rkpK (DSM104443_02630, A0A6M4GX39)
  UDP-alpha-D-glucose + 2 NAD(+) + H2O = UDP-alpha-D-glucuronate + 2 NADH + 3 H(+) [RHEA:23596]
